L-asparagine biosynthesis in Emergencia timonensis

Class: Amino-acid biosynthesis. Proteins placed by automatic annotation (unreviewed entries).

Sub-pathway: L-asparagine from L-aspartate (ammonia route)
Step 1 of 1: aspartate--ammonia ligase (EC 6.3.1.1). Genes: asnA (DW099_08465, A0A415E449)
  L-aspartate + NH4(+) + ATP = L-asparagine + AMP + diphosphate + H(+) [RHEA:11372]
